Protein lipoylation via endogenous pathway in Paraburkholderia atlantica

Class: Protein modification. Proteins placed by automatic annotation (unreviewed entries).

Sub-pathway: protein N(6)-(lipoyl)lysine from octanoyl-[acyl-carrier-protein]
Step 1 of 2: lipoyl(octanoyl) transferase (EC 2.3.1.181). Genes: lipB (HDG40_005551, A0A6I1PWH6)
  octanoyl-[ACP] + L-lysyl-[protein] = N(6)-octanoyl-L-lysyl-[protein] + holo-[ACP] + H(+) [RHEA:17665]
Step 2 of 2: lipoyl synthase (EC 2.8.1.8). Genes: lipA (HDG40_004943, A0A6I1PUI2), lipA (HDG40_005550, A0A7W8QCZ8)
  [[Fe-S] cluster scaffold protein carrying a second [4Fe-4S](2+) cluster] + N(6)-octanoyl-L-lysyl-[protein] + 2 oxidized [2Fe-2S]-[ferredoxin] + 2 S-adenosyl-L-methionine + 4 H(+) = [[Fe-S] cluster scaffold protein] + N(6)-[(R)-dihydrolipoyl]-L-lysyl-[protein] + 4 Fe(3+) + 2 hydrogen sulfide + 2 5'-deoxyadenosine + 2 L-methionine + 2 reduced [2Fe-2S]-[ferredoxin] [RHEA:16585]
